NAD(+) biosynthesis in Mesorhizobium sangaii

Class: Cofactor biosynthesis. Proteins placed by automatic annotation (unreviewed entries).

Sub-pathway: iminoaspartate from L-aspartate (oxidase route)
Step 1 of 1: L-aspartate oxidase (EC 1.4.3.16). Genes: HNQ71_001471 (A0A841P0K9), HNQ71_006741 (A0A841PVD6)
  L-aspartate + O2 = iminosuccinate + H2O2 [RHEA:25876]

Sub-pathway: nicotinate D-ribonucleotide from nicotinate
Step 1 of 1: nicotinate phosphoribosyltransferase (EC 6.3.4.21). Genes: pncB (HNQ71_002708, A0A841P973)
  5-phospho-alpha-D-ribose 1-diphosphate + nicotinate + ATP + H2O = nicotinate beta-D-ribonucleotide + ADP + phosphate + diphosphate [RHEA:36163]

Sub-pathway: quinolinate from L-kynurenine
Step 2 of 3: kynureninase (EC 3.7.1.3). Genes: kynU (HNQ71_003842, A0A841PEQ5)
  L-kynurenine + H2O = anthranilate + L-alanine + H(+) [RHEA:16813]
  3-hydroxy-L-kynurenine + H2O = 3-hydroxyanthranilate + L-alanine + H(+) [RHEA:25143]

Sub-pathway: quinolinate from iminoaspartate
Step 1 of 1: quinolinate synthase (EC 2.5.1.72). Genes: nadA (HNQ71_001470, A0A841P0W3), nadA (HNQ71_006742, A0A841PK75)
  iminosuccinate + dihydroxyacetone phosphate = quinolinate + phosphate + 2 H2O + H(+) [RHEA:25888]

Sub-pathway: nicotinate D-ribonucleotide from quinolinate
Step 1 of 1: nicotinate-nucleotide diphosphorylase (carboxylating) (EC 2.4.2.19). Genes: HNQ71_001472 (A0A841P7L2), HNQ71_006740 (A0A841PJ64)
  nicotinate beta-D-ribonucleotide + CO2 + diphosphate = quinolinate + 5-phospho-alpha-D-ribose 1-diphosphate + 2 H(+) [RHEA:12733]

Sub-pathway: deamido-NAD(+) from nicotinate D-ribonucleotide
Step 1 of 1: nicotinate-nucleotide adenylyltransferase (EC 2.7.7.18). Genes: nadD (HNQ71_002019, A0A841P227)
  nicotinate beta-D-ribonucleotide + ATP + H(+) = deamido-NAD(+) + diphosphate [RHEA:22860]

Sub-pathway: NAD(+) from deamido-NAD(+) (L-Gln route)
Step 1 of 1: NAD(+) synthase (glutamine-hydrolyzing) (EC 6.3.5.1). Genes: nadE (HNQ71_003681, A0A841P713)
  deamido-NAD(+) + L-glutamine + ATP + H2O = L-glutamate + AMP + diphosphate + NAD(+) + H(+) [RHEA:24384]
